Central Metabolism in Allokutzneria albata DSM 44149
Subsystem of EMBL GEMs Allokutzneria albata DSM 44149, a genome-scale metabolic model of Allokutzneria albata DSM 44149. It holds 5 reactions and 10 genes.
The model file names no subsystems; reactions are grouped by the subsystem or pathway that their identifiers have in BiGG, VMH, KEGG or MetaCyc, so a group may be only a fragment of its pathway.

1. Gamma-hydroxybutyrate dehydrogenase (NADPH) (GHBDHy), EC 1.1.1.-, 1.1.1.
   H+ + NADPH + Succinic semialdehyde ⇌ Gamma-hydroxybutyrate + NADP+  (cytosol)
   Genes: WP_030431272.1

2. Isobutyryl-CoA mutase (IBTMr), EC 5.4.99.13
   Butanoyl-CoA ⇌ Isobutyryl-CoA  (cytosol)
   Genes: WP_030428938.1 and WP_052406898.1

3. Inositol 2-dehydrogenase (INS2D), EC 1.1.1.18
   Myo-Inositol + NAD+ → H+ + NADH + 2-Inosose  (cytosol)
   Genes: WP_030427128.1 or WP_030428530.1 or WP_030431367.1

4. 3-oxoacid CoA-transferase (Succinyl-CoA: acetoacetate) (OCOAT1), EC 2.8.3.5
   Acetoacetate + Succinyl-CoA → Acetoacetyl-CoA + Succinate  (cytosol)
   Genes: WP_030433412.1

5. Fumarate reductase / succinate dehydrogenase (irreversible) (periplasmic, membrane potential dissipating) (FRD2rpp)
   Menaquinone 8 [cytosol] + Succinate [cytosol] + 2 H+ [periplasm] → Fumarate [cytosol] + 2 H+ [cytosol] + Menaquinol 8 [cytosol]
   Genes: WP_030429145.1 and WP_030429146.1 and WP_030429147.1

Genes: WP_030429145.1, WP_030429146.1, WP_030429147.1, WP_030431272.1, WP_030428938.1, WP_052406898.1, WP_030427128.1, WP_030428530.1, WP_030431367.1, WP_030433412.1